A KEGG organism pathway
Organism: Corynebacterium occultum (Prokaryotes > Bacteria > Actinomycetota > Corynebacterium)
Projected from a reference pathway through KEGG orthologs, so not all of it need apply to this organism.

[Genes]
  pdg (COCCU_01560): Ultraviolet N-glycosylase/AP lyase [K10773; EC 3.2.2.-, 4.2.99.18]
  ung (COCCU_06365): Uracil-DNA glycosylase [K03648; EC 3.2.2.27]
  mutY (COCCU_11950): A/G-specific adenine glycosylase [K03575; EC 3.2.2.31]
  COCCU_00795: 3-methyladenine DNA glycosylase [K03652; EC 3.2.2.21]
  fpg1 (COCCU_09050): Formamidopyrimidine-DNA glycosylase 1 [K10563; EC 3.2.2.23, 4.2.99.18]
  nei2 (COCCU_13745): Endonuclease 8 1 [K10563; EC 3.2.2.23, 4.2.99.18]
  nei1 (COCCU_03880): Endonuclease 8 1 [K05522; EC 3.2.2.-, 4.2.99.18]
  tag (COCCU_04130): DNA-3-methyladenine glycosylase 1 [K01246; EC 3.2.2.20]
  exoA (COCCU_02905): Exodeoxyribonuclease [K01142; EC 3.1.11.2]
  xthA (COCCU_12335): Exodeoxyribonuclease III [K01142; EC 3.1.11.2]
  polA (COCCU_06440): DNA polymerase I [K02335; EC 2.7.7.7]
  ligA (COCCU_05935): DNA ligase [K01972; EC 6.5.1.2]

Name of this pathway: Base excision repair - Corynebacterium occultum
KEGG pathway cok03410
Class: Genetic Information Processing > Replication and repair
